Fatty acid synthesis in Zavarzinella formosa DSM 19928
Subsystem of EMBL GEMs Zavarzinella formosa DSM 19928, a genome-scale metabolic model of Zavarzinella formosa DSM 19928. It holds 3 reactions and 2 genes.
The model file names no subsystems; reactions are grouped by the subsystem or pathway that their identifiers have in BiGG, VMH, KEGG or MetaCyc, so a group may be only a fragment of its pathway.

reaction | equation | compartment | EC | gene rule | PMID
B-ketoacyl synthetase (octadecanoate) | Acetyl-CoA + 23 H+ + 8 Malonyl-CoA + 16 NADPH → 8 CO2 + 9 CoA + 7 H2O + 16 NADP+ + Octadecanoate (n-C18:0) | cytosol | 2.3.1.41 | WP_020474045.1 and WP_020474362.1 | -
B-ketoacyl synthetase (n-C18:1) | Acetyl-CoA + 22 H+ + 8 Malonyl-CoA + 15 NADPH → 8 CO2 + 9 CoA + 7 H2O + 15 NADP+ + Octadecenoate (n-C18:1) | cytosol | - | WP_020474045.1 and WP_020474362.1 | -
B-ketoacyl synthetase (n-C16:1) | Acetyl-CoA + 19 H+ + 7 Malonyl-CoA + 13 NADPH → 7 CO2 + 8 CoA + 6 H2O + Hexadecenoate (n-C16:1) + 13 NADP+ | cytosol | - | WP_020474045.1 and WP_020474362.1 | -